Fructose Metabolism (SMP0644874, PW685219)

Organism: Bacteroides sp. 1_1_14
Category: Metabolite Pathway / Metabolic
Propagated by homology from SMP0000930

Reactions among these elements:
1. Dihydroxyacetone phosphate <=> D-Glyceraldehyde 3-phosphate; enzyme: Triosephosphate isomerase, triosephosphate isomerase
2. D-Glyceraldehyde 3-phosphate + NAD => Glyceric acid 1,3-biphosphate + Phosphate + NADH; enzyme: Glyceraldehyde-3-phosphate dehydrogenase
3. Glyceric acid 1,3-biphosphate + Adenosine diphosphate => Adenosine triphosphate + 3-Phosphoglyceric acid; enzyme: phosphoglycerate kinase
4. 3-Phosphoglyceric acid => 2-Phospho-D-glyceric acid; enzyme: 2,3-bisphosphoglycerate-independent phosphoglycerate mutase
5. 2-Phospho-D-glyceric acid => Phosphoenolpyruvic acid + Water; enzyme: enolase
6. Phosphoenolpyruvic acid + Adenosine diphosphate + Hydrogen Ion => Adenosine triphosphate + Pyruvic acid; enzyme: pyruvate kinase, Pyruvate kinase
7. NAD + Coenzyme A + Pyruvic acid => Acetyl-CoA + Carbon dioxide + NADH

Proteins:
Glyceraldehyde-3-phosphate dehydrogenase; Phosphoglycerate kinase; 2,3-bisphosphoglycerate-dependent phosphoglycerate mutase; Enolase; Pyruvate kinase; Ribokinase; Fructose-bisphosphate aldolase; Triosephosphate isomerase; 2,3-bisphosphoglycerate-independent phosphoglycerate mutase

Genes in the diagram:
HMPREF9007_02777, HMPREF9007_02022

Compounds and other labels in the diagram:
2-Phospho-D-glyceric acid; 3-Phosphoglyceric acid; Acetyl-CoA; Adenosine diphosphate; Adenosine monophosphate; Adenosine triphosphate; Carbon dioxide; Coenzyme A; D-Glyceraldehyde 3-phosphate; Dihydroxyacetone phosphate; Fructose 1,6-bisphosphate; Glyceric acid 1,3-biphosphate; Hydrogen Ion; Magnesium; NAD; NADH; Phosphate; Phosphoenolpyruvic acid; Protein; Pyruvic acid; Rhamnose; Water; β-D-fructofuranose; β-D-fructofuranose 1-phosphate

Description:
Fructose metabolism begins with the transport of Beta-D-fructofuranose through a fructose PTS permease, resulting in a Beta-D-fructofuranose 1-phosphate. This compound is phosphorylated by an ATP driven 1-phosphofructokinase resulting in a fructose 1,6-biphosphate. This compound can either react with a fructose bisphosphate aldolase class 1 resulting in D-glyceraldehyde 3-phosphate and a dihydroxyacetone phosphate or through a fructose biphosphate aldolase class 2 resulting in a D-glyceraldehyde 3-phosphate. This compound can then either react in a reversible triosephosphate isomerase resulting in a dihydroxyacetone phosphate or react with a phosphate through a NAD dependent Glyceraldehyde 3-phosphate dehydrogenase resulting in a glyceric acid 1,3-biphosphate. This compound is desphosphorylated by a phosphoglycerate kinase resulting in a 3-phosphoglyceric acid.This compound in turn can either react with a 2,3-bisphosphoglycerate-independent phosphoglycerate mutase or a 2,3-bisphosphoglycerate-independent phosphoglycerate mutase resulting in a 2-phospho-D-glyceric acid. This compound interacts with an enolase resulting in a phosphoenolpyruvic acid and water. Phosphoenolpyruvic acid can react either through a AMP driven phosphoenoylpyruvate synthase or a ADP driven pyruvate kinase protein complex resulting in a pyruvic acid. Pyruvic acid reacts with CoA through a NAD driven pyruvate dehydrogenase complex resulting in a carbon dioxide and a Acetyl-CoA which gets incorporated into the TCA cycle pathway.